Aminoacyl-tRNA biosynthesis - Nocardia huaxiensis
KEGG pathway nhu00970
Organism: Nocardia huaxiensis (Prokaryotes > Bacteria > Actinomycetota > Nocardia)
The steps and any description are KEGG's general ones. This genome's genes are matched to them by orthology.
Class: Genetic Information Processing > Translation

Reactions
- L-Asparaginyl-tRNA(Asn) => L-Aspartyl-tRNA(Asn). L-Asparaginyl-tRNA(Asn) + L-Glutamate + Orthophosphate + ADP <=> L-Aspartyl-tRNA(Asn) + L-Glutamine + ATP + H2O (R04212, EC 6.3.5.6). Catalysed by aspartyl-tRNA(Asn)/glutamyl-tRNA(Gln) amidotransferase subunit A: gatA (H0264_33420); aspartyl-tRNA(Asn)/glutamyl-tRNA(Gln) amidotransferase subunit B: gatB (H0264_33270); aspartyl-tRNA(Asn)/glutamyl-tRNA(Gln) amidotransferase subunit C: gatC (H0264_33425).
- Glutaminyl-tRNA => L-Glutamyl-tRNA(Gln). Glutaminyl-tRNA + L-Glutamate + Orthophosphate + ADP <=> L-Glutamyl-tRNA(Gln) + L-Glutamine + ATP + H2O (R03905, EC 6.3.5.7). Catalysed by aspartyl-tRNA(Asn)/glutamyl-tRNA(Gln) amidotransferase subunit A: gatA; aspartyl-tRNA(Asn)/glutamyl-tRNA(Gln) amidotransferase subunit B: gatB; aspartyl-tRNA(Asn)/glutamyl-tRNA(Gln) amidotransferase subunit C: gatC.
- L-Glutamate => L-Glutamyl-tRNA(Glu). tRNA(Glu) + L-Glutamate + ATP <=> L-Glutamyl-tRNA(Glu) + Diphosphate + AMP (R05578, EC 6.1.1.17). Catalysed by glutamyl-tRNA synthetase: gluQRS (H0264_02425), H0264_33060.

Other genes on the map
- H0264_01320: tRNA-Ala [K14218]
- H0264_09950: tRNA-Ala [K14218]
- H0264_13365: tRNA-Ala [K14218]
- H0264_13660: tRNA-Ala [K14218]
- H0264_02305: tRNA-Arg [K14219]
- H0264_05380: tRNA-Arg [K14219]
- H0264_07510: tRNA-Arg [K14219]
- H0264_21660: tRNA-Lys [K14219]
- H0264_26865: tRNA-Lys [K14219]
- H0264_31130: tRNA-Arg [K14219]
- H0264_35120: tRNA-Arg [K14219]
- H0264_14470: tRNA-Asn [K14220]
- H0264_04640: tRNA-Asp [K14221]
- H0264_11450: tRNA-Asp [K14221]
- H0264_26855: tRNA-Asp [K14221]
- H0264_07460: tRNA-Cys [K14222]
- H0264_28815: tRNA-Cys [K14222]
- H0264_10275: tRNA-Gln [K14223]
- H0264_33055: tRNA-Gln [K14223]
- H0264_04635: tRNA-Glu [K14224]
- H0264_13165: tRNA-Glu [K14224]
- H0264_33050: tRNA-Glu [K14224]
- H0264_34455: tRNA-Glu [K14224]
- H0264_00055: tRNA-Gly [K14225]
- H0264_28810: tRNA-Gly [K14225]
- H0264_29050: tRNA-Gly [K14225]
- H0264_29130: tRNA-Gly [K14225]
- H0264_34855: tRNA-Gly [K14225]
- H0264_34445: tRNA-His [K14226]
- H0264_35465: tRNA-His [K14226]
- H0264_01315: tRNA-Ile [K14227]
- H0264_01420: tRNA-Leu [K14228]
- H0264_10400: tRNA-Leu [K14228]
- H0264_15930: tRNA-Leu [K14228]
- H0264_17290: tRNA-Leu [K14228]
- H0264_23235: tRNA-Leu [K14228]
- H0264_23275: tRNA-Leu [K14228]
- H0264_31125: tRNA-Leu [K14228]
- H0264_35915: tRNA-Leu [K14228]
- H0264_04625: tRNA-Lys [K14229]
- H0264_35560: tRNA-Lys [K14229]
- H0264_08735: tRNA-Met [K14230]
- H0264_12940: tRNA-Met [K14230]
- H0264_14890: tRNA-Ile [K14230]
- H0264_21665: tRNA-Ile [K14230]
- H0264_21770: tRNA-Met [K14230]
- H0264_22090: tRNA-Met [K14230]
- H0264_22645: tRNA-Met [K14230]
- H0264_04645: tRNA-Phe [K14231]
- H0264_03025: tRNA-Pro [K14232]
- H0264_18795: tRNA-Pro [K14232]
- H0264_34435: tRNA-Pro [K14232]
- H0264_34850: tRNA-Pro [K14232]
- H0264_02275: tRNA-Ser [K14233]
- H0264_02300: tRNA-Ser [K14233]
- H0264_02350: tRNA-Ser [K14233]
- H0264_02475: tRNA-Ser [K14233]
- H0264_03235: tRNA-Thr [K14234]
- H0264_04220: tRNA-Thr [K14234]
- H0264_08730: tRNA-Thr [K14234]
- H0264_08750: tRNA-Trp [K14235]
- H0264_17335: tRNA-Trp [K14235]
- H0264_08725: tRNA-Tyr [K14236]
- H0264_15105: tRNA-Val [K14237]
- H0264_28695: tRNA-Val [K14237]
- H0264_28805: tRNA-Val [K14237]
- H0264_28820: tRNA-Val [K14237]
- H0264_29055: tRNA-Val [K14237]
